One subsystem of EMBL GEMs Aquimarina macrocephali JAMB N27, a genome-scale metabolic model of Aquimarina macrocephali JAMB N27: 4 reactions and 2 genes.
The model file names no subsystems; reactions are grouped by the subsystem or pathway that their identifiers have in BiGG, VMH, KEGG or MetaCyc, so a group may be only a fragment of its pathway.

reaction | equation | compartment | EC | gene rule | PMID
Fatty acid biosynthesis (n-C20:0) | 3 H+ + Malonyl-[acyl-carrier protein] + 2 Nicotinamide adenine dinucleotide phosphate - reduced + Octadecanoyl-ACP (n-C18:0ACP) => Acyl carrier protein + CO2 + H2O + 2 Nicotinamide adenine dinucleotide phosphate + Eicosanoyl-ACP (n-C20:0) | cytosol | - | - | -
B-ketoacyl synthetase (octadecanoate) | Acetyl-CoA + 23 H+ + 8 Malonyl-CoA + 16 Nicotinamide adenine dinucleotide phosphate - reduced => 8 CO2 + 9 Coenzyme A + 7 H2O + 16 Nicotinamide adenine dinucleotide phosphate + Octadecanoate (n-C18:0) | cytosol | 2.3.1.41 | WP_024768510.1 and WP_024772067.1 | -
B-ketoacyl synthetase (n-C18:1) | Acetyl-CoA + 22 H+ + 8 Malonyl-CoA + 15 Nicotinamide adenine dinucleotide phosphate - reduced => 8 CO2 + 9 Coenzyme A + 7 H2O + 15 Nicotinamide adenine dinucleotide phosphate + Octadecenoate (n-C18:1) | cytosol | - | WP_024768510.1 and WP_024772067.1 | -
B-ketoacyl synthetase (n-C16:1) | Acetyl-CoA + 19 H+ + 7 Malonyl-CoA + 13 Nicotinamide adenine dinucleotide phosphate - reduced => 7 CO2 + 8 Coenzyme A + 6 H2O + Hexadecenoate (n-C16:1) + 13 Nicotinamide adenine dinucleotide phosphate | cytosol | - | WP_024768510.1 and WP_024772067.1 | -

Genes: WP_024768510.1, WP_024772067.1

Subsystem: Fatty acid synthesis